Organism: Clostridium liquoris. Proteins placed by automatic annotation (unreviewed entries).

Sub-pathway: indole and pyruvate from L-tryptophan
Step 1 of 1: tryptophanase (EC 4.1.99.1). Genes: tnaA2 (CLLI_14210, A0A2T0B465)
  L-tryptophan + H2O = indole + pyruvate + NH4(+) [RHEA:19553]

Pathway: L-tryptophan degradation via pyruvate pathway (amino-acid degradation) in Clostridium liquoris.
